EMBL GEMs Actinomadura kijaniata NBRC 14229: Aromatic Compound degradation
Organism: Actinomadura kijaniata NBRC 14229
7 reactions and 6 genes.
The model file names no subsystems; reactions are grouped by the subsystem or pathway that their identifiers have in BiGG, VMH, KEGG or MetaCyc, so a group may be only a fragment of its pathway.

1. Benzyl alcohol dehydrogenase, EC 1.1.1.90
   NAD+ + Benzyl alcohol <=> H+ + NADH + Benzaldehyde  (cytosol)
   Genes: WP_067820410.1 or WP_067827237.1

2. Benzaldehyde dehydrogenase, EC 1.2.1.29
   H2O + NAD+ + Benzaldehyde => 2 H+ + NADH + Benzoate  (cytosol)
   Genes: WP_067815672.1

3. Benzoate CoA ligase, EC 6.2.1.25
   ATP + CoA + 4 H+ + Benzoate => AMP + Diphosphate + Benzoyl-CoA  (cytosol)
   Genes: WP_067828547.1

4. Succinyl:benzoate CoA transferase
   4 H+ + Succinyl-CoA + Benzoate <=> Succinate + Benzoyl-CoA  (cytosol)
   Genes: WP_067814975.1

5. Succinyl:4-hydroxybenzoate CoA transferase
   4-Hydroxybenzoate + Succinyl-CoA <=> Succinate + 4 hydroxybenoyl CoA  (cytosol)
   Genes: WP_067814975.1

6. VNDH 2, EC 1.2.1.64
   H2O + NAD+ + 4-Hydroxybenzaldehyde => 4-Hydroxybenzoate + 2 H+ + NADH  (cytosol)
   Genes: WP_067815672.1 or WP_067825233.1

7. 4-hydroxybenzoate--coenzyme A ligase, EC 6.2.1.27
   4-Hydroxybenzoate + ATP + CoA => AMP + Diphosphate + 4 hydroxybenoyl CoA  (cytosol)
   Genes: WP_067828547.1